UMP biosynthesis via salvage pathway in Lactovum miscens

Class: Pyrimidine metabolism. Proteins placed by automatic annotation (unreviewed entries).

Sub-pathway: UMP from uracil
Step 1 of 1: uracil phosphoribosyltransferase (EC 2.4.2.9). Genes: upp (HNQ37_000293, A0A841C3L6)
  UMP + diphosphate = 5-phospho-alpha-D-ribose 1-diphosphate + uracil [RHEA:13017]

Sub-pathway: UMP from uridine
Step 1 of 1: uridine/cytidine kinase (EC 2.7.1.48). Genes: udk (HNQ37_000645, A0A841C889)
  uridine + ATP = UMP + ADP + H(+) [RHEA:16825]
  cytidine + ATP = CMP + ADP + H(+) [RHEA:24674]
